# Phenylalanine metabolism - Marinomonas arctica
KEGG pathway mard00360
Organism: Marinomonas arctica (Prokaryotes > Bacteria > other Gammaproteobacteria > Marinomonas)
Genes are placed on KEGG's reference pathway by orthology. The organism may not use every step.
Class: Metabolism > Amino acid metabolism

[Phenylacetate degradation, phenylaxetate => acetyl-CoA/succinyl-CoA (module M00878, partly present)]
1) Phenylacetic acid => Phenylacetyl-CoA. ATP + Phenylacetic acid + CoA <=> AMP + Diphosphate + Phenylacetyl-CoA (R02539, EC 6.2.1.30). Catalysed by phenylacetate-CoA ligase: paaF (IBG28_06585).
2) Phenylacetyl-CoA => 2-(1,2-Epoxy-1,2-dihydrophenyl)acetyl-CoA. Phenylacetyl-CoA + Oxygen + NADPH + H+ <=> 2-(1,2-Epoxy-1,2-dihydrophenyl)acetyl-CoA + H2O + NADP+ (R09838, EC 1.14.13.149). Catalysed by ring-1,2-phenylacetyl-CoA epoxidase subunit PaaA: paaA (IBG28_06590); ring-1,2-phenylacetyl-CoA epoxidase subunit PaaB: paaB (IBG28_06595); ring-1,2-phenylacetyl-CoA epoxidase subunit PaaC: paaC (IBG28_06600); ring-1,2-phenylacetyl-CoA epoxidase subunit PaaD: paaJ (IBG28_06605); ring-1,2-phenylacetyl-CoA epoxidase subunit PaaE: paaK (IBG28_06610).
3) 2-(1,2-Epoxy-1,2-dihydrophenyl)acetyl-CoA <=> 2-Oxepin-2(3H)-ylideneacetyl-CoA (R09837, EC 5.3.3.18). Catalysed by 2-(1,2-epoxy-1,2-dihydrophenyl)acetyl-CoA isomerase: IBG28_06565.
4) 2-Oxepin-2(3H)-ylideneacetyl-CoA => 3-Oxo-5,6-dehydrosuberyl-CoA semialdehyde. 2-Oxepin-2(3H)-ylideneacetyl-CoA + H2O <=> 3-Oxo-5,6-dehydrosuberyl-CoA semialdehyde (R09836, EC 3.3.2.12). Catalysed by oxepin-CoA hydrolase / 3-oxo-5,6-dehydrosuberyl-CoA semialdehyde dehydrogenase: paaZ (IBG28_06615).
5) 3-Oxo-5,6-dehydrosuberyl-CoA semialdehyde => 3-Oxo-5,6-dehydrosuberyl-CoA. 3-Oxo-5,6-dehydrosuberyl-CoA semialdehyde + NADP+ + H2O <=> 3-Oxo-5,6-dehydrosuberyl-CoA + NADPH + H+ (R09820, EC 1.2.1.91). Catalysed by oxepin-CoA hydrolase / 3-oxo-5,6-dehydrosuberyl-CoA semialdehyde dehydrogenase: paaZ.
6) 3-Oxo-5,6-dehydrosuberyl-CoA => 5-Carboxy-2-pentenoyl-CoA. 3-Oxo-5,6-dehydrosuberyl-CoA + CoA <=> 5-Carboxy-2-pentenoyl-CoA + Acetyl-CoA (R09839, EC 2.3.1.223). Catalysed by 2-(1,2-epoxy-1,2-dihydrophenyl)acetyl-CoA isomerase: IBG28_06565.
7) 5-Carboxy-2-pentenoyl-CoA => (3S)-3-Hydroxyadipyl-CoA. 5-Carboxy-2-pentenoyl-CoA + H2O <=> (3S)-3-Hydroxyadipyl-CoA (R06942, EC 4.2.1.17). Catalysed by enoyl-CoA hydratase: IBG28_06560.
8) (3S)-3-Hydroxyadipyl-CoA => 3-Oxoadipyl-CoA. (3S)-3-Hydroxyadipyl-CoA + NAD+ <=> 3-Oxoadipyl-CoA + NADH + H+ (R06941, EC 1.1.1.157). Catalysed by 3-hydroxybutyryl-CoA dehydrogenase: paaC (IBG28_06570).
9) 3-Oxoadipyl-CoA => Succinyl-CoA. Reaction R00829. No gene is listed for this step.

[Further reactions]
- trans-3-Hydroxycinnamate => trans-2,3-Dihydroxycinnamate. trans-3-Hydroxycinnamate + Oxygen + NADH + H+ <=> trans-2,3-Dihydroxycinnamate + H2O + NAD+ (R06787, EC 1.14.13.127). Catalysed by 3-(3-hydroxy-phenyl)propionate hydroxylase: IBG28_06010.
- 3-(3-Hydroxyphenyl)propanoic acid => 3-(2,3-Dihydroxyphenyl)propanoate. 3-(3-Hydroxyphenyl)propanoic acid + Oxygen + NADH + H+ <=> 3-(2,3-Dihydroxyphenyl)propanoate + H2O + NAD+ (R06786, EC 1.14.13.127). Catalysed by 3-(3-hydroxy-phenyl)propionate hydroxylase: IBG28_06010.
- Phenylacetyl-CoA => Phenylacetic acid. Phenylacetyl-CoA + H2O <=> Phenylacetic acid + CoA (R09840, EC 3.1.2.-). Catalysed by acyl-CoA thioesterase: paaI (IBG28_06575).
- Phenylpyruvate <=> L-Phenylalanine. L-Phenylalanine + 2-Oxoglutarate <=> Phenylpyruvate + L-Glutamate (R00694, EC 2.6.1.1, 2.6.1.9). Catalysed by aspartate aminotransferase: IBG28_15560, IBG28_20850; histidinol-phosphate aminotransferase: IBG28_04485.
- D-Phenylalanine => Phenylpyruvate. D-Phenylalanine + H2O + Quinone <=> Phenylpyruvate + Ammonia + Hydroquinone (R01374, EC 1.4.5.1). Catalysed by D-amino-acid dehydrogenase: IBG28_17205.
- 2-Phenylacetamide => Phenylacetic acid. 2-Phenylacetamide + H2O <=> Phenylacetic acid + Ammonia (R02540, EC 3.5.1.4). Catalysed by amidase: IBG28_02000, IBG28_03685.
- L-Phenylalanine => 2-Phenylacetamide. L-Phenylalanine + Oxygen <=> 2-Phenylacetamide + CO2 (R00698, EC 1.11.1.21). Catalysed by catalase-peroxidase: katG (IBG28_13650).
